A KEGG organism pathway
Organism: Astur gentilis (Northern goshawk) (Eukaryotes > Animals > Birds > Accipitriformes)
Projected from a reference pathway through KEGG orthologs, so not all of it need apply to this organism.
Only part of this genome's gene assignments is listed here.

[Interactions and regulation (reference wiring, genes placed by orthology)]
  RSPO1 group (RSPO1, RSPO2, RSPO3, RSPO4) is linked to LGR4/LGR5/LGR6 (relation type not given).
  RSPO1 group inhibits RNF43 and ZNRF3.
  ZNRF3 inhibits FZD2 group (FZD2, FZD3, FZD4, FZD8, FZD5, FZD6, FZD1, FZD7, FZD9, FZD10).
  FZD2 group acts indirectly on DVL1.
  DVL1 inhibits GSK3B.
  DVL1 binds CSNK2A2 group (CSNK2A2, CSNK2A1, CSNK2B, 126047088 [CSNK2A]).
  GSK3B binds 126048241 [FRAT2].
  GSK3B inhibits CTNNB1 by phosphorylation.
  126048241 [FRAT2] binds DVL1.
  CTNNB1 activates TCF7 group (TCF7, TCF7L1, TCF7L2, LEF1).
  TCF7 group induces expression of MYC, JUN, CCND1/CCND2/CCND3, PPARD and MMP7.
  RNF43 inhibits FZD2 group.
  PORCN activates WNT3A group (WNT3A, WNT4, WNT6, WNT7A, WNT10A, WNT16, WNT1, 126050193 [WNT11]).
  WNT3A group activates FZD2 group and LRP6.
  LRP6 binds FZD2 group.
  CER1 inhibits WNT3A group.
  NOTUM inhibits WNT3A group.
  SERPINF1 inhibits LRP6.
  SFRP1 group (SFRP1, SFRP2, FRZB, SFRP4, SFRP5) inhibits WNT3A group and FZD2 group.
  CXXC4 inhibits DVL1.
  PRKACB/126043167 [PKA] binds PSEN1.
  PRKACB/126043167 [PKA] inhibits GSK3B.
  PRKACB/126043167 [PKA] phosphorylates CTNNB1.
  PSEN1 activates CTNNB1.
  CSNK1A1 binds AXIN1/AXIN2 and CTNNB1.
  AXIN1/AXIN2 binds CSNK1E, DVL1, GSK3B, APC2/126035233 [APC] and CTNNB1.
  APC2/126035233 [APC] binds CTNNB1 and DVL1.
  LZTS2 inhibits CTNNB1.
  MAP3K7 phosphorylates NLK.
  NLK inhibits TCF7 group by phosphorylation.
  SIRT1 inhibits CTNNB1.
  126037078 [CHD8] inhibits CTNNB1.
  RUVBL1 binds TCF7 group and CTNNB1.
  CREBBP/EP300 binds TCF7 group.
  WIF1 inhibits WNT3A group.
  SOST inhibits LRP6.
  BAMBI activates LRP6 and FZD2 group by binding.
  BAMBI activates DVL1.
  APCDD1L inhibits WNT3A group and LRP6.
  NKD1 activates DVL1.
  NKD1 inhibits DVL1.
  DVL1 acts indirectly on RAC1 group (RAC1, RAC2, RAC3, 126041053 [RAC1]).
  DVL1 binds VANGL1.
  RAC1 group activates MAPK8/MAPK10/MAPK9.
  SENP2 inhibits DVL1.
  TP53 acts indirectly on SIAH1.
  SIAH1 binds CACYBP and CTNNB1.
  CACYBP binds SKP1.
  APC2/126035233 [APC] binds SKP1.
  BTRC/FBXW11 ubiquitinates CTNNB1.
  BTRC/FBXW11 binds SKP1.
  SKP1 binds CUL1.
  CUL1 binds RBX1.
  CTNNBIP1 inhibits CTNNB1.
  126048052 [SOX17]/126048058 [SOX17] inhibits TCF7 group.
  CTBP1/CTBP2/126051067 [CTBP] inhibits TCF7 group.
  CTNND2 inhibits TCF7 group.
  RHOA acts indirectly on MAPK8/MAPK10/MAPK9.
  RHOA activates ROCK2.
  126050193 [WNT11] activates FZD2 group.
  FZD2 group binds GPC4, ROR1 and RYK.
  INVS binds DVL1.
  FZD2 group acts indirectly on PLCB3 group (PLCB3, PLCB1, PLCB4, PLCB2).
  PLCB3 group is linked to CAMK2G group (CAMK2G, CAMK2D, CAMK2A, CAMK2B), PPP3CB group (PPP3CB, PPP3CA, PPP3CC, PPP3R1) and PRKCA/PRKCB via Calcium cation.
  PPP3CB group dephosphorylates NFATC1/NFATC2/NFATC3.

[Genes]
  PORCN (126035191): protein-serine O-palmitoleoyltransferase porcupine isoform X1 [K00181; EC 2.3.1.250]
  WNT3A (126037923): protein Wnt-3a [K00312]
  WNT4 (126037686): protein Wnt-4 [K00408]
  WNT6 (126039864): wingless-type MMTV integration site family, member 6 [K00445]
  WNT7A (126049536): protein Wnt-7a [K00572]
  WNT10A (126038842): wingless-type MMTV integration site family, member 10 [K01357]
  126050193: protein Wnt-11b-like isoform X1 [K01384]
  MMP7 (126048152): matrilysin [K01397; EC 3.4.24.23]
  WNT16 (126044390): wingless-type MMTV integration site family, member 16 [K01558]
  CER1 (126035791): cerberus 1 [K01645]
  WIF1 (126034565): WNT inhibitory factor 1 [K01691]
  126035233: adenomatous polyposis coli protein-like isoform X1 [K02085]
  APC2 (126041914): adenomatous polyposis coli protein 2 [K02085]
  CTNNB1 (126045759): catenin beta-1 isoform X1 [K02105]
  AXIN1 (126034012): axin 1 [K02157]
  SFRP1 (126051589): secreted frizzled-related protein 1 [K02166]
  SFRP2 (126044647): secreted frizzled-related protein 2 [K02176]
  SFRP4 (126045455): secreted frizzled-related protein 4 [K02185]
  SFRP5 (126042834): secreted frizzled-related protein 5 [K02222]
  FZD2 (126038739): frizzled-2 [K02235]
  FZD3 (126046582): frizzled-3 isoform X1 [K02329]
  DVL1 (126043818): segment polarity protein dishevelled homolog DVL-1 isoform X1 [K02353]
  FZD4 (126048438): frizzled-4 [K02354]
  FZD8 (126037748): frizzled-8 [K02375]
  FZD5 (126037827): frizzled-5 [K02375]
  FZD6 (126046070): frizzled-6 [K02376]
  FZD1 (126037869): frizzled-1 [K02432]
  FZD7 (126037921): frizzled-7 [K02432]
  TCF7 (126051116): transcription factor 7 isoform X1 [K02620]
  PRKCA (126043361): protein kinase C alpha type isoform X1 [K02677; EC 2.7.11.13]
  FZD9 (126039758): frizzled-9 [K02842]
  FZD10 (126040658): frizzled-10 [K02842]
  LRP6 (126047892): low-density lipoprotein receptor-related protein 6 isoform X1 [K03068]
  GSK3B (126048805): glycogen synthase kinase-3 beta isoform X1 [K03083; EC 2.7.11.26]
  SKP1 (126051123): S-phase kinase-associated protein 1 isoform X1 [K03094]
  126048241: frequently rearranged in advanced T-cell lymphomas 2 [K03096]
  CSNK2A2 (126040856): casein kinase II subunit alpha' isoform X1 [K03097; EC 2.7.11.1]
  CSNK2A1 (126045864): casein kinase II subunit alpha [K03097; EC 2.7.11.1]
  126047088: casein kinase II subunit alpha-like isoform X1 [K03097; EC 2.7.11.1]
  CSNK2B (126034877): casein kinase II subunit beta [K03115]
  WNT1 (126046375): wingless-type MMTV integration site family, member 1 [K03209]
  NKD1 (126041287): naked cuticle [K03213]
  CXXC4 (126045018): CXXC-type zinc finger protein 4 isoform X1 [K03344]
  SENP2 (126039694): sentrin-specific protease 2 [K03345; EC 3.4.22.68]
  CUL1 (126045386): cullin-1 [K03347]
  BTRC (126042593): F-box/WD repeat-containing protein 1A isoform X1 [K03362]
  FBXW11 (126050911): F-box/WD repeat-containing protein 11 isoform X1 [K03362]
  RBX1 (126047828): E3 ubiquitin-protein ligase RBX1 [K03868; EC 2.3.2.32]
  LGR5 (126034376): leucine-rich repeat-containing G-protein coupled receptor 5 isoform X1 [K04308]
  LGR4 (126047568): leucine-rich repeat-containing G-protein coupled receptor 4 [K04309]
  PRKACB (126042137): cAMP-dependent protein kinase catalytic subunit beta isoform X1 [K04345; EC 2.7.11.11]
  126043167: cAMP-dependent protein kinase catalytic subunit alpha isoform X1 [K04345; EC 2.7.11.11]
  PPP3CB (126042553): serine/threonine-protein phosphatase 2B catalytic subunit beta isoform isoform X1 [K04348; EC 3.1.3.16]
  PPP3CA (126044753): protein phosphatase 3 catalytic subunit alpha isoform X1 [K04348; EC 3.1.3.16]
  PPP3CC (126051420): serine/threonine-protein phosphatase 2B catalytic subunit gamma isoform isoform X1 [K04348; EC 3.1.3.16]
  MYC (126050260): myc proto-oncogene protein [K04377]
  AXIN2 (126043903): axin 2 [K04385]
  RAC1 (126033973): ras-related C3 botulinum toxin substrate 1 isoform X1 [K04392]
  126041053: LOW QUALITY PROTEIN: ras-related C3 botulinum toxin substrate 1-like [K04392]
  MAP3K7 (126046221): mitogen-activated protein kinase kinase kinase 7 isoform X1 [K04427; EC 2.7.11.25]
  MAPK8 (126042643): mitogen-activated protein kinase 8 isoform X1 [K04440; EC 2.7.11.24]
  MAPK10 (126044892): mitogen-activated protein kinase 10 isoform X1 [K04440; EC 2.7.11.24]
  MAPK9 (126050836): mitogen-activated protein kinase 9 isoform X1 [K04440; EC 2.7.11.24]
  NFATC1 (126048721): nuclear factor of activated T-cells, cytoplasmic 1 isoform X1 [K04446]
  JUN (126041649): transcription factor Jun [K04448]
  TP53 (126034674): cellular tumor antigen p53 isoform X1 [K04451]
  NLK (126039159): serine/threonine-protein kinase NLK isoform X1 [K04468; EC 2.7.11.24]
  TCF7L1 (126051625): transcription factor 7-like 1 isoform X1 [K04490]
  TCF7L2 (126043148): transcription factor 7-like 2 isoform X1 [K04491]
  LEF1 (126044961): lymphoid enhancer-binding factor 1 isoform X1 [K04492]
  CTNNBIP1 (126038091): beta-catenin-interacting protein 1 (inhibitor of beta-catenin and Tcf-4) [K04493]
  126037078: chromodomain helicase DNA binding protein 8 [K04494; EC 5.6.2.-]
  126048052: transcription factor SOX-17-like [K04495]
  126048058: transcription factor SOX-17-like [K04495]
  CTBP1 (126035568): C-terminal-binding protein 1 isoform X1 [K04496; EC 1.1.1.428]
  CTBP2 (126042605): C-terminal-binding protein 2 isoform X1 [K04496; EC 1.1.1.428]
  126051067: C-terminal-binding protein 2 [K04496; EC 1.1.1.428]
  CREBBP (126033988): CREB-binding protein isoform X1 [K04498; EC 2.3.1.48]
  EP300 (126047822): histone acetyltransferase p300 [K04498; EC 2.3.1.48]
  RUVBL1 (126049933): ruvB-like 1 [K04499; EC 5.6.2.4]
  CCND1 (126046852): G1/S-specific cyclin-D1 [K04503]
  PPARD (126051897): peroxisome proliferator-activated receptor delta isoform X1 [K04504]
  PSEN1 (126049278): presenilin-1 isoform X1 [K04505; EC 3.4.23.-]
  SIAH1 (126040603): E3 ubiquitin-protein ligase SIAH1 isoform X1 [K04506; EC 2.3.2.27]
  CACYBP (126042016): calcyclin binding protein [K04507]
  VANGL1 (126049011): vang-like protein 1 [K04510]
  RHOA (126049889): transforming protein RhoA [K04513]
  CAMK2G (126042437): calcium/calmodulin-dependent protein kinase type II subunit gamma isoform X1 [K04515; EC 2.7.11.17]
  CAMK2D (126045012): calcium/calmodulin-dependent protein kinase type II subunit delta isoform X1 [K04515; EC 2.7.11.17]
  CAMK2A (126050962): calcium/calmodulin-dependent protein kinase type II subunit alpha isoform X1 [K04515; EC 2.7.11.17]
  CAMK2B (126051460): calcium/calmodulin-dependent protein kinase type II subunit beta isoform X1 [K04515; EC 2.7.11.17]
  CELSR1 (126044375): cadherin EGF LAG seven-pass G-type receptor 1 [K04600]
  CELSR2 (126052257): LOW QUALITY PROTEIN: cadherin EGF LAG seven-pass G-type receptor 2 [K04601]
  CELSR3 (126049628): cadherin EGF LAG seven-pass G-type receptor 3 [K04602]
  ROR1 (126042377): inactive tyrosine-protein kinase transmembrane receptor ROR1 isoform X1 [K05122; EC 2.7.10.1]
  RYK (126039604): tyrosine-protein kinase RYK isoform X1 [K05128; EC 2.7.10.1]
  PLCB3 (126034086): LOW QUALITY PROTEIN: 1-phosphatidylinositol 4,5-bisphosphate phosphodiesterase beta-3 [K05858; EC 3.1.4.11]
  PLCB1 (126038741): 1-phosphatidylinositol 4,5-bisphosphate phosphodiesterase beta-1 isoform X1 [K05858; EC 3.1.4.11]
  PLCB4 (126038742): 1-phosphatidylinositol 4,5-bisphosphate phosphodiesterase beta-4 isoform X1 [K05858; EC 3.1.4.11]
  PLCB2 (126047421): 1-phosphatidylinositol 4,5-bisphosphate phosphodiesterase beta-2 isoform X1 [K05858; EC 3.1.4.11]
  PPP3R1 (126038433): serine/threonine-protein phosphatase 2B regulatory subunit [K06268]
  RAC2 (126047710): ras-related C3 botulinum toxin substrate 2 [K07860]
  RAC3 (126044128): ras-related C3 botulinum toxin substrate 3 [K07861]
  GPC4 (126050263): glypican 4 [K08110]
  LGR6 (126052407): leucine-rich repeat-containing G-protein coupled receptor 6 isoform X1 [K08399]
  CSNK1A1 (126050805): casein kinase I isoform X1 [K08957; EC 2.7.11.1]
  CSNK1E (126047813): casein kinase I isoform X1 [K08960; EC 2.7.11.1]
  CCND2 (126047911): G1/S-specific cyclin-D2 [K10151]
  CCND3 (126052028): G1/S-specific cyclin-D3 isoform X1 [K10152]
  BAMBI (126037866): BMP and activin membrane-bound inhibitor [K10162]
  SIRT1 (126042538): NAD-dependent protein deacetylase sirtuin-1 isoform X1 [K11411; EC 2.3.1.286]
  RNF43 (126039768): E3 ubiquitin-protein ligase RNF43 [K15694; EC 2.3.2.27]
  ZNRF3 (126040676): E3 ubiquitin-protein ligase ZNRF3 isoform X1 [K16273; EC 2.3.2.27]
  SOST (126038231): sclerostin [K16834]
  NFATC2 (126045483): nuclear factor of activated T-cells, cytoplasmic 2 isoform X1 [K17332]
  NFATC3 (126040608): nuclear factor of activated T-cells, cytoplasmic 3 isoform X1 [K17333]
  ROCK2 (126046771): rho-associated protein kinase 2 isoform X1 [K17388; EC 2.7.11.39]
  RSPO1 (126047489): R-spondin 1 [K19471]
  SERPINF1 (126039997): pigment epithelium-derived factor [K19614]
  INVS (126051188): inversin [K19626]
  PRKCB (126034325): protein kinase C beta type isoform X1 [K19662; EC 2.7.11.13]
  NOTUM (126044013): palmitoleoyl-protein carboxylesterase NOTUM [K19882; EC 3.1.1.98]
  ANKRD6 (126046220): ankyrin repeat domain-containing protein 6 [K21435]
  CCN4 (126047771): CCN family member 4 [K22471]
  RSPO2 (126051273): R-spondin 2 [K23097]
  RSPO3 (126046138): R-spondin 3 [K23098]
  RSPO4 (126045874): R-spondin 4 [K23099]
  CBY1 (126048044): protein chibby 1 [K23402]
  CTNND2 (126048651): catenin delta-2 [K23491]
  SMAD3 (126043772): mothers against decapentaplegic homolog 3 [K23605]
  FRZB (126044423): secreted frizzled-related protein 3 [K25481]
  CCDC88C (126050505): protein Daple [K25811]
  APCDD1L (126045339): protein APCDD1-like [K25812]
  LZTS2 (126042901): leucine zipper putative tumor suppressor 2 [K26471]
  MCC (126035832): colorectal mutant cancer protein [K26734]

Name of this pathway: Wnt signaling pathway - Astur gentilis (Northern goshawk)
KEGG pathway agen04310
Class: Environmental Information Processing > Signal transduction
